Organism: Zea mays M37W
Source: MaizeGDB_E2P2_M37W E2P2 pathway table (computationally predicted pathway/genome database)
The source copy stores no step order; order and directions below are inferred from shared metabolites.

Reactions in order:
1. a linear malto-oligosaccharide + H2O <=> β-maltose (EC 3.2.1.2)
   enzyme: beta-amylase, encoded by Zm00032ab003810, Zm00032ab017330, Zm00032ab024640, Zm00032ab109870, Zm00032ab121930, Zm00032ab203390, Zm00032ab216230, Zm00032ab229610, Zm00032ab320990, Zm00032ab338500, Zm00032ab345080, Zm00032ab354380, Zm00032ab407540, Zm00032ab411600
2. maltose + H2O => 2 D-glucopyranose (EC 3.2.1.20)
   enzyme: alpha-glucosidase, encoded by Zm00032ab100240, Zm00032ab147120, Zm00032ab285510, Zm00032ab319060, Zm00032ab373280

Genes (19): Zm00032ab003810, Zm00032ab017330, Zm00032ab024640, Zm00032ab109870, Zm00032ab121930, Zm00032ab203390, Zm00032ab216230, Zm00032ab229610, Zm00032ab320990, Zm00032ab338500, Zm00032ab345080, Zm00032ab354380, Zm00032ab407540, Zm00032ab411600, Zm00032ab100240, Zm00032ab147120, Zm00032ab285510, Zm00032ab319060, Zm00032ab373280

This is the pathway starch degradation I

Identifier: PWY-842
Synonyms: starch mobilization
Pathway class: Sugar Biosynthesis; Polysaccharide Degradation
Linked pathways: β-D-glucose 6-phosphate -> pentose phosphate pathway -> glycolysis I (from glucose 6-phosphate)
Expected taxonomic range: Embryophyta
Evidence in the reference record: computational

Summary (from the reference record of this pathway):
General Background Plants accumulate and mobilize starch in both photosynthetic tissue (leaves) and non-photosynthetic storage tissues (such as tuber and seed endosperm). In leaves, starch is synthesized during the light period and is degraded during the dark period. In storage tissues, starch is degraded during tuber sprouting and seed germinating. Except for seed endosperm where starch degradation occurs in an acellular tissue, starch degradation generally occurs in the plastids (chloroplast of leaves and amyloplast of tubers) where starch accumulates. Isoforms of the starch degradation enzymes are also found and in many cases abundant in extra-plastidic subcellular locations in leaves and tubers. Their physiological functions are not well understood [PMID 20192737]. About This Pathway This pathway represents the starch degradation route present in the endosperm of cereal crops. Many details of the pathway as well as the relative importance of the four types of enzymes that contribute to this process, namely α-amylases, β-amylases, limit dextran debranching enzymes, and α-glucosidases, are still the subject of investigation and debate [PMID 20192737, 21098673].
